Organism: Malus domestica
Source: MapMan bin assignment (PLAZA 5.0)

Peptide chain release factor (3):
MD03G1280500 MD05G1002600 MD11G1301500

Peptide chain release factor (3):
MD04G1247400, MD12G1206300, MD12G1263000

Ribosome recycling factor (5):
MD03G1263900, MD09G1014900, MD09G1015000, MD11G1284600, MD17G1015000

MapMan bin: Protein biosynthesis > organelle machinery > translation termination
Identifier: 17.7.5
Parent bin: Protein biosynthesis > organelle machinery
Child terms with annotated genes: Protein biosynthesis > organelle machinery > translation termination > peptide chain release factor (PrfA) (3); Protein biosynthesis > organelle machinery > translation termination > peptide chain release factor (PrfB) (3); Protein biosynthesis > organelle machinery > translation termination > ribosome recycling factor (RRF) (5)
